DTMP biosynthesis via salvage pathway in Arenimonas caeni

Class: Pyrimidine metabolism. Proteins placed by automatic annotation (unreviewed entries).

Sub-pathway: dTMP from thymine
Step 1 of 2: thymidine phosphorylase (EC 2.4.2.4); pyrimidine-nucleoside phosphorylase (EC 2.4.2.2). Genes: deoA (C6N40_11255, A0A2P6M6S6)
  thymidine + phosphate = 2-deoxy-alpha-D-ribose 1-phosphate + thymine [RHEA:16037]
